One subsystem of EMBL GEMs Alteromonas stellipolaris LMG 21861, a genome-scale metabolic model of Alteromonas stellipolaris LMG 21861: 6 reactions and 5 genes.
The model file names no subsystems; reactions are grouped by the subsystem or pathway that their identifiers have in BiGG, VMH, KEGG or MetaCyc, so a group may be only a fragment of its pathway.

- L-Lysine + O2 -> CO2 + H+ + H2O + 5-Aminopentanamide in the cytosol. Lysine oxygenase (EC 1.13.12.2), no gene assigned.
- H2O + 5-Aminopentanamide -> 5-Aminopentanoate + Ammonia in the cytosol. APENTAMAH (EC 3.5.1.30), no gene assigned.
- 2-Oxoglutarate + 5-Aminopentanoate <-> L-Glutamate + 5-Oxopentanoate in the cytosol. 5-aminopentanoate:2-oxoglutarate aminotransferase (EC 2.6.1.48), no gene assigned.
- H2O + NAD+ + 5-Oxopentanoate -> 2 H+ + NADH + Glutarate in the cytosol. Glutarate-semialdehyde:NAD+ oxidoreductase (EC 1.2.1.20), encoded by cspE or WP_057794058.1 or AVL56_RS19210 or WP_057795599.1.
- ATP + CoA + Glutarate -> ADP + Phosphate + Glutaryl-CoA in the cytosol. Glutaryl-CoA synthetase (EC 6.2.1.6), encoded by sucD.
- FAD + H+ + Glutaryl-CoA -> Crotonoyl-CoA + CO2 + FADH2 in the cytosol. Glutaryl-CoA dehydrogenase (citosol) (EC 1.3.99.7), no gene assigned.

Subsystem: Lysine metabolism